3',5'-cyclic AMP degradation in Anolis carolinensis

Class: Purine metabolism. Proteins placed by automatic annotation (unreviewed entries).

Sub-pathway: AMP from 3',5'-cyclic AMP
Step 1 of 1: 3',5'-cyclic-AMP phosphodiesterase (EC 3.1.4.53). Genes: ENSACAG00000008734.3 (G1KIB8), pde4d (G1KIP2), ENSACAG00000003054.3 (H9G6Z0), pde4b (H9GH63)
  3',5'-cyclic AMP + H2O = AMP + H(+) [RHEA:25277]

Not placed at a step:
Other members. Genes: pde8b (G1KH36), ENSACAG00000004519.4 (H9G9E2)
